L-arginine biosynthesis in Apilactobacillus ozensis DSM 23829 = JCM 17196

Class: Amino-acid biosynthesis. Proteins placed by automatic annotation (unreviewed entries).

Sub-pathway: carbamoyl phosphate from bicarbonate
Step 1 of 1: carbamoyl-phosphate synthase (glutamine-hydrolyzing) (EC 6.3.5.5). Genes: carA (FD06_GL000132, A0A0R2ALF9), carA (FD06_GL000201, A0A0R2AXZ3)
  hydrogencarbonate + L-glutamine + 2 ATP + H2O = carbamoyl phosphate + L-glutamate + 2 ADP + phosphate + 2 H(+) [RHEA:18633]
  L-glutamine + H2O = L-glutamate + NH4(+) [RHEA:15889]
Step 1 of 1: carbamoyl-phosphate synthase (glutamine-hydrolyzing) (EC 6.3.5.5); carbamoyl-phosphate synthase (ammonia) (EC 6.3.4.16). Genes: carB (FD06_GL000200, A0A0R2ANL6)
  hydrogencarbonate + L-glutamine + 2 ATP + H2O = carbamoyl phosphate + L-glutamate + 2 ADP + phosphate + 2 H(+) [RHEA:18633]
  hydrogencarbonate + NH4(+) + 2 ATP = carbamoyl phosphate + 2 ADP + phosphate + 2 H(+) [RHEA:18029]
